Protein lipoylation via endogenous pathway in Kocuria varians

Class: Protein modification. Proteins placed by automatic annotation (unreviewed entries).

Sub-pathway: protein N(6)-(lipoyl)lysine from octanoyl-[acyl-carrier-protein]
Step 1 of 2: lipoyl(octanoyl) transferase (EC 2.3.1.181). Genes: lipB (KVA01_06030, A0A4Y4CZS8), lipB (CIB50_0001681, A0A7D7PZE1)
  octanoyl-[ACP] + L-lysyl-[protein] = N(6)-octanoyl-L-lysyl-[protein] + holo-[ACP] + H(+) [RHEA:17665]
Step 2 of 2: lipoyl synthase (EC 2.8.1.8). Genes: lipA (KVA01_06020, A0A4Y4D577), lipA (CIB50_0001680, A0A7D7L0K8)
  [[Fe-S] cluster scaffold protein carrying a second [4Fe-4S](2+) cluster] + N(6)-octanoyl-L-lysyl-[protein] + 2 oxidized [2Fe-2S]-[ferredoxin] + 2 S-adenosyl-L-methionine + 4 H(+) = [[Fe-S] cluster scaffold protein] + N(6)-[(R)-dihydrolipoyl]-L-lysyl-[protein] + 4 Fe(3+) + 2 hydrogen sulfide + 2 5'-deoxyadenosine + 2 L-methionine + 2 reduced [2Fe-2S]-[ferredoxin] [RHEA:16585]
